Organism: Populus trichocarpa
Source: MapMan bin assignment (PLAZA 5.0)

Genes assigned to this bin (7):
- LOC7482639 (SNF1-related protein kinase regulatory subunit beta-2)
- LOC7467971 (SNF1-related protein kinase regulatory subunit beta-1)
- LOC18105357 (SNF1-related protein kinase regulatory subunit beta-2)
- LOC7489302 (SNF1-related protein kinase regulatory subunit beta-1)
- LOC7463652 (SNF1-related protein kinase regulatory subunit beta-2)
- LOC7463306 (SNF1-related protein kinase regulatory subunit beta-3)
- LOC18098225 (SNF1-related protein kinase regulatory subunit beta-3)

MapMan bin: Protein modification > phosphorylation > CAMK protein kinase superfamily > SNF1-related SnRK1 kinase complex > regulatory subunit beta
Identifier: 18.4.5.1.2
Parent bin: Protein modification > phosphorylation > CAMK protein kinase superfamily > SNF1-related SnRK1 kinase complex
